3-deoxy-D-manno-octulosonate biosynthesis in Pedobacter xixiisoli

Class: Carbohydrate biosynthesis. Proteins placed by automatic annotation (unreviewed entries).

Sub-pathway: 3-deoxy-D-manno-octulosonate from D-ribulose 5-phosphate
Step 2 of 3: 3-deoxy-8-phosphooctulonate synthase (EC 2.5.1.55). Genes: SAMN06297358_0911 (A0A285ZTD4)
  D-arabinose 5-phosphate + phosphoenolpyruvate + H2O = 3-deoxy-alpha-D-manno-2-octulosonate-8-phosphate + phosphate [RHEA:14053]
